MapMan bin: Protein biosynthesis > ribosome biogenesis > small ribosomal subunit (SSU) > SSU processome > pre-40S ribosomal subunit nuclear assembly > UtpA module > assembly factor (UTP4/PCN)
Species: Lactuca sativa
Database: MapMan bin assignment (PLAZA 5.0)
Identifier: 17.1.3.2.1.2.1
Parent bin: Protein biosynthesis > ribosome biogenesis > small ribosomal subunit (SSU) > SSU processome > pre-40S ribosomal subunit nuclear assembly > UtpA module

Genes assigned to this bin (3):
- Lsat_1_v5_gn_0_45940
- Lsat_1_v5_gn_1_1120
- Lsat_1_v5_gn_1_440
